Pyruvate metabolism in Nitratireductor soli ZZ 1
Subsystem of EMBL GEMs Nitratireductor soli ZZ 1, a genome-scale metabolic model of Nitratireductor soli ZZ 1. It holds 8 reactions and 7 genes.
The model file names no subsystems; reactions are grouped by the subsystem or pathway that their identifiers have in BiGG, VMH, KEGG or MetaCyc, so a group may be only a fragment of its pathway.

1. Acetyl-CoA synthetase, EC 6.2.1.1
   Acetate + ATP + CoA -> Acetyl-CoA + AMP + Diphosphate  (cytosol)
   Genes: WP_048644820.1 or WP_048645125.1 or WP_048648686.1

2. Aldose reductase (acetol)
   Acetol + H+ + NADPH -> (S)-Propane-1,2-diol + NADP+  (cytosol)

3. Lactate racemase, EC 5.1.2.1
   L-Lactate <-> D-Lactate  (cytosol)

4. D-Lactaldehyde NAD+ oxidoreductase (glutathione-formylating)
   Reduced glutathione + D-Lactaldehyde + NAD+ <-> H+ + (R)-S-Lactoylglutathione + NADH  (cytosol)
   Genes: WP_048646635.1 or WP_048648165.1

5. Oxaloacetate decarboxylase, EC 4.1.1.3
   H+ + Oxaloacetate -> CO2 + Pyruvate  (cytosol)
   Genes: WP_048647588.1

6. Pyruvate decarboxylase, EC 4.1.1.1
   H+ + Pyruvate -> Acetaldehyde + CO2  (cytosol)
   Genes: WP_048648165.1

7. Alcohol dehydrogenase  reverse rxn  acetaldehyde   ethanol, EC 1.1.1.71
   Acetaldehyde + H+ + NADH -> Ethanol + NAD+  (cytosol)
   Genes: WP_048646846.1

8. Alcohol dehydrogenase (ethanol), EC 1.1.1.71
   Ethanol + NAD+ <-> Acetaldehyde + H+ + NADH  (cytosol)
   Genes: WP_048646635.1 or WP_048646846.1